Glycerophospholipid metabolism in Clostridium ljungdahlii (strain ATCC 55383 / DSM 13528 / PETC)
Subsystem of Path2Models BMID000000141971, a genome-scale metabolic model of Clostridium ljungdahlii (strain ATCC 55383 / DSM 13528 / PETC). It holds 28 reactions and 28 genes.
The model assigns no subsystems; reactions are grouped by the KEGG pathway of their KEGG reaction, so a group may be only a fragment of its pathway. Arrows are two-way because the pipeline did not curate directions.

1. CDP-diacylglycerol:L-serine 3-phosphatidyltransferase (MNXR58187_i), EC 2.7.8.8
   H(+) + CMP + 3-sn-phosphatidyl-L-serine ⇌ a CDP-diacylglycerol + L-serine  (intracellular)
   Genes: CLJU_c02910 or MetaCyc_GHMO_291_MONOMER

2. CTP:phosphatidate cytidyltransferase (MNXR5890_i), EC 2.7.7.41
   H(+) + diphosphate(3-) + a CDP-diacylglycerol ⇌ H(+) + a 1,2-diacylglycerol-3-phosphate + CTP(3-)  (intracellular)
   Genes: CLJU_c13070

3. acyl-CoA:1-acyl-sn-glycerol-3-phosphate 2-O-acyltransferase (MNXR7806_i), EC 2.3.1.51
   a 1,2-diacylglycerol-3-phosphate + CoA ⇌ 1-acyl-sn-glycerol 3-phosphate + acyl-CoA  (intracellular)
   Genes: CLJU_c06600 or CLJU_c39280 or MetaCyc_GHMO_660_MONOMER or MetaCyc_GHMO_3927_MONOMER

4. acyl-CoA:sn-glycerol-3-phosphate 1-O-acyltransferase (MNXR6027_i), EC 2.3.1.15
   CoA + 1-acyl-sn-glycerol 3-phosphate ⇌ acyl-CoA + sn-glycerol 3-phosphate(2-)  (intracellular)
   Genes: CLJU_c12810

5. Phosphatidylglycerol cholinephosphohydrolase (MNXR59313_i), EC 3.1.4.3
   H2O + sn-glycerol 3-phosphate(2-) ⇌ H(+) + 1,2-diacyl-sn-glycerol + sn-glycerol 3-phosphate(2-)  (intracellular)
   Genes: CLJU_c22020

6. ATP:1,2-diacylglycerol 3-phosphotransferase (MNXR1417_i), EC 2.7.1.107
   H(+) + a 1,2-diacylglycerol-3-phosphate + ADP ⇌ ATP + 1,2-diacyl-sn-glycerol  (intracellular)
   Genes: CLJU_c08090 or MetaCyc_GHMO_809_MONOMER

7. Phosphatidylcholine cholinephosphohydrolase (MNXR26277_i), EC 3.1.4.3
   H(+) + choline phosphate + 1,2-diacyl-sn-glycerol ⇌ a 1,2-diacyl-sn-glycero-3-phosphocholine + H2O  (intracellular)
   Genes: CLJU_c22020 or MetaCyc_GHMO_2201_MONOMER

8. Phosphatidylcholine 1-acylhydrolase (MNXR56256_i), EC 3.1.1.32
   H(+) + 2-acylglycerophosphocholine + fatty acid anion ⇌ H(+) + a 1,2-diacyl-sn-glycero-3-phosphocholine + H2O  (intracellular)

9. Phosphatidylcholine 2-acylhydrolase (MNXR59236_i), EC 3.1.1.4
   H(+) + fatty acid anion + 1-acylglycerophosphocholine ⇌ H(+) + a 1,2-diacyl-sn-glycero-3-phosphocholine + H2O  (intracellular)

10. Phosphatidylcholine phosphatidohydrolase (MNXR25497_i), EC 3.1.4.4
   H(+) + a 1,2-diacylglycerol-3-phosphate + choline ⇌ a 1,2-diacyl-sn-glycero-3-phosphocholine + H2O  (intracellular)

11. CDP-choline:1,2-diacyl-sn-glycerol cholinephosphotransferase (MNXR25388_i), EC 2.7.8.2
   H(+) + a 1,2-diacyl-sn-glycero-3-phosphocholine + CMP ⇌ CDP-choline(1-) + 1,2-diacyl-sn-glycerol  (intracellular)

12. Phosphatidylethanolamine ethanolaminephosphohydrolase (MNXR56065_i), EC 3.1.4.3
   H2O + sn-glycero-3-phosphoethanolamine zwitterion ⇌ phosphoethanolamine + 1,2-diacyl-sn-glycerol  (intracellular)
   Genes: CLJU_c22020

13. 1,2-diacyl-sn-glycerol 3-phosphate phosphohydrolase (MNXR4097_i), EC 3.1.3.4, 3.1.3.81
   1,2-diacyl-sn-glycerol + phosphate ⇌ a 1,2-diacylglycerol-3-phosphate + H2O  (intracellular)
   Genes: CLJU_c08090

14. CTP:1,2-diacyl-sn-glycerol 3-phosphotransferase (MNXR61271_i), EC 2.7.1.174
   H(+) + a 1,2-diacylglycerol-3-phosphate + CDP ⇌ 1,2-diacyl-sn-glycerol + CTP(3-)  (intracellular)
   Genes: CLJU_c08090

15. CTP:choline-phosphate cytidylyltransferase (MNXR1143_i), EC 2.7.7.15
   H(+) + choline phosphate + CTP(3-) ⇌ H(+) + diphosphate(3-) + CDP-choline(1-)  (intracellular)

16. sn-Glycero-3-phosphoethanolamine glycerophosphohydrolase (MNXR2803_i), EC 3.1.4.2, 3.1.4.46
   H2O + sn-glycero-3-phosphoethanolamine zwitterion ⇌ H(+) + ethanolamine + sn-glycerol 3-phosphate(2-)  (intracellular)
   Genes: CLJU_c21800

17. L-1-phosphatidylethanolamine:L-serine phosphatidyltransferase (MNXR57369_i), EC 2.7.8.29
   ethanolamine + 3-sn-phosphatidyl-L-serine ⇌ sn-glycero-3-phosphoethanolamine zwitterion + L-serine  (intracellular)
   Genes: CLJU_c00710

18. Phsophatidyl-L-serine carboxy-lyase (MNXR56304_i), EC 4.1.1.65
   H(+) + 3-sn-phosphatidyl-L-serine ⇌ CO(2) + sn-glycero-3-phosphoethanolamine zwitterion  (intracellular)
   Genes: CLJU_c00710 or MetaCyc_GHMO_71_MONOMER

19. sn-Glycerol-3-phosphate:NAD+ 2-oxidoreductase (MNXR2438_i), EC 1.1.1.261, 1.1.1.8, 1.1.1.94
   H(+) + NADH(2-) + glycerone phosphate ⇌ sn-glycerol 3-phosphate(2-) + NAD(+)  (intracellular)
   Genes: CLJU_c12480

20. sn-Glycerol-3-phosphate:NADP+ 2-oxidoreductase (MNXR2439_i), EC 1.1.1.261, 1.1.1.94
   H(+) + NADPH + glycerone phosphate ⇌ NADP(+) + sn-glycerol 3-phosphate(2-)  (intracellular)
   Genes: CLJU_c12480 or MetaCyc_GHMO_1248_MONOMER

21. sn-Glycerol-3-phosphate:(acceptor) 2-oxidoreductase (MNXR55514_i), EC 1.1.5.3, 1.1.99.5
   H(+) + sn-glycerol 3-phosphate(2-) + FAD ⇌ H(+) + FADH2 + glycerone phosphate  (intracellular)
   Genes: CLJU_c37480

22. sn-Glycero-3-phosphocholine glycerophosphohydrolase (MNXR2802_i), EC 3.1.4.2, 3.1.4.46
   H2O + L-alpha-glycerophosphocholine ⇌ H(+) + sn-glycerol 3-phosphate(2-) + choline  (intracellular)
   Genes: CLJU_c21800

23. ATP:choline phosphotransferase (MNXR1153_i), EC 2.7.1.32
   H(+) + choline phosphate + ADP ⇌ ATP + choline  (intracellular)
   Genes: MetaCyc_GHMO_3965_MONOMER

24. CDP-diacylglycerol:sn-glycerol-3-phosphate 3-phosphatidyltransferase (MNXR1099_i), EC 2.7.8.5
   H(+) + CMP + 3-(3-sn-phosphatidyl)-sn-glycerol 1-phosphate ⇌ a CDP-diacylglycerol + sn-glycerol 3-phosphate(2-)  (intracellular)
   Genes: CLJU_c13270 or CLJU_c25730 or CLJU_c34880 or MetaCyc_GHMO_1327_MONOMER

25. CDP-diacylglycerol:phosphatidylglycerol 3-phosphatidyltransferase (MNXR59314_i), EC 2.7.8.-, 2.7.8.5
   H(+) + CMP + a cardiolipin ⇌ a CDP-diacylglycerol + sn-glycerol 3-phosphate(2-)  (intracellular)
   Genes: CLJU_c08890 or CLJU_c29040 or MetaCyc_GHMO_889_MONOMER or MetaCyc_GHMO_2903_MONOMER

26. R07390 (MNXR56282_i), EC 2.7.8.-
   alditol + a cardiolipin ⇌ 2 sn-glycerol 3-phosphate(2-)  (intracellular)
   Genes: CLJU_c08890 or CLJU_c29040 or MetaCyc_GHMO_889_MONOMER or MetaCyc_GHMO_2903_MONOMER

27. Phosphatidylglycerophosphate phosphohydrolase (MNXR56093_i), EC 3.1.3.27
   H2O + 3-(3-sn-phosphatidyl)-sn-glycerol 1-phosphate ⇌ sn-glycerol 3-phosphate(2-) + phosphate  (intracellular)

28. R02744 (MNXR56382_i), EC 3.1.1.5
   H2O + 2-acylglycerophosphocholine ⇌ H(+) + L-alpha-glycerophosphocholine + fatty acid anion  (intracellular)
   Genes: MetaCyc_GHMO_853_MONOMER